Paraburkholderia_fungorum_MAG_06_testmultiplegenomes (TheMEMOLab/SalmonMicrobialGenomeAtlas_SMGA): Valine, leucine, and isoleucine metabolism
Organism: Paraburkholderia fungorum
14 reactions and 11 genes.

1. dihydroxy-acid dehydratase (2,3-dihydroxy-3-methylbutanoate) (DHAD1), EC 4.2.1.9
   (R)-2,3-Dihydroxy-3-methylbutanoate => 3-methyl-2-oxobutanoate + H2O  (cytosol)
   Genes: Paraburkholderia_fungorum_MAG_06__testmultiplegenomes.RAST.CDS.2239

2. 3-methyl-2-oxobutanoate synthase (3MOBS)
   3-Carboxy-3-hydroxy-4-methylpentanoate + CoA + H+ <=> 3-methyl-2-oxobutanoate + Acetyl-CoA + H2O  (cytosol)
   Genes: Paraburkholderia_fungorum_MAG_06__testmultiplegenomes.RAST.CDS.840

3. Valine Transaminase (VALTA), EC 2.6.1.42, 2.6.1.6
   2-Oxoglutarate + L-valine <=> 3-methyl-2-oxobutanoate + L-glutamate  (cytosol)
   Genes: Paraburkholderia_fungorum_MAG_06__testmultiplegenomes.RAST.CDS.1487

4. Valine-pyruvate aminotransferase, reversible (VPAMTr), EC 2.6.1.66
   Pyruvate + L-valine <=> 3-methyl-2-oxobutanoate + L-alanine  (cytosol)
   Genes: Paraburkholderia_fungorum_MAG_06__testmultiplegenomes.RAST.CDS.1852

5. Isoleucine Transaminase (ILETA), EC 2.6.1.42
   2-Oxoglutarate + L-isoleucine <=> 3-methyl-2-oxopentanoate + L-glutamate  (cytosol)
   Genes: Paraburkholderia_fungorum_MAG_06__testmultiplegenomes.RAST.CDS.1487

6. Leucine Transaminase (LEUTA), EC 2.6.1.42, 2.6.1.6, 2.6.1.67
   2-Oxoglutarate + L-leucine <=> 4-methyl-2-oxopentanoate + L-glutamate  (cytosol)
   Genes: Paraburkholderia_fungorum_MAG_06__testmultiplegenomes.RAST.CDS.1487

7. Dihydroxy-acid dehydratase (2,3-dihydroxy-3-methylpentanoate) (DHAD2), EC 4.2.1.9
   (R)-2,3-Dihydroxy-3-methylpentanoate => 3-methyl-2-oxopentanoate + H2O  (cytosol)
   Genes: Paraburkholderia_fungorum_MAG_06__testmultiplegenomes.RAST.CDS.2239

8. 3 hydroxyisobutyrate dehydrogenase (HIBD)
   3-hydroxy-2-methylpropanoate + NAD+ => 2-methyl-3-oxopropanoate + H+ + NADH  (cytosol)
   Genes: Paraburkholderia_fungorum_MAG_06__testmultiplegenomes.RAST.CDS.2447

9. (2R,3S)-3-methylmalate:NAD+ oxidoreductase (IPMD2)
   D-erythro-3-Methylmalate + NAD+ => 2-Oxobutanoate + CO2 + NADH  (cytosol)
   Genes: Paraburkholderia_fungorum_MAG_06__testmultiplegenomes.RAST.CDS.112

10. 3-isopropylmalate dehydrogenase (EC 1.1.1.85) (IPMDr)
   3-Carboxy-2-hydroxy-4-methylpentanoate + NAD+ <=> 3-Carboxy-4-methyl-2-oxopentanoate + H+ + NADH  (cytosol)
   Genes: Paraburkholderia_fungorum_MAG_06__testmultiplegenomes.RAST.CDS.112

11. 2-Oxo-4-methyl-3-carboxypentanoate decarboxylation (OMCDC), EC 1.1.1.85
   3-Carboxy-4-methyl-2-oxopentanoate + H+ => 4-methyl-2-oxopentanoate + CO2  (cytosol)

12. 3-isopropylmalate dehydratase (IPPMIa), EC 4.2.1.33
   3-Carboxy-2-hydroxy-4-methylpentanoate <=> 2-Isopropylmaleate + H2O  (cytosol)
   Genes: Paraburkholderia_fungorum_MAG_06__testmultiplegenomes.RAST.CDS.111 or (Paraburkholderia_fungorum_MAG_06__testmultiplegenomes.RAST.CDS.111 and Paraburkholderia_fungorum_MAG_06__testmultiplegenomes.RAST.CDS.109) or Paraburkholderia_fungorum_MAG_06__testmultiplegenomes.RAST.CDS.109

13. 2-isopropylmalate hydratase (IPPMIb), EC 4.2.1.33
   2-Isopropylmaleate + H2O <=> 3-Carboxy-3-hydroxy-4-methylpentanoate  (cytosol)
   Genes: Paraburkholderia_fungorum_MAG_06__testmultiplegenomes.RAST.CDS.111 or (Paraburkholderia_fungorum_MAG_06__testmultiplegenomes.RAST.CDS.111 and Paraburkholderia_fungorum_MAG_06__testmultiplegenomes.RAST.CDS.109) or Paraburkholderia_fungorum_MAG_06__testmultiplegenomes.RAST.CDS.109

14. 2-Methylacetyl-CoA thiolase (MACCOAT), EC 2.3.1.16, 2.3.1.9
   2-methylacetoacetyl-CoA(4-) + CoA => Acetyl-CoA + Propanoyl-CoA  (cytosol)
   Genes: (Paraburkholderia_fungorum_MAG_06__testmultiplegenomes.RAST.CDS.951 or Paraburkholderia_fungorum_MAG_06__testmultiplegenomes.RAST.CDS.622) or Paraburkholderia_fungorum_MAG_06__testmultiplegenomes.RAST.CDS.1084

Genes: Paraburkholderia_fungorum_MAG_06__testmultiplegenomes.RAST.CDS.840, Paraburkholderia_fungorum_MAG_06__testmultiplegenomes.RAST.CDS.2239, Paraburkholderia_fungorum_MAG_06__testmultiplegenomes.RAST.CDS.2447, Paraburkholderia_fungorum_MAG_06__testmultiplegenomes.RAST.CDS.1487, Paraburkholderia_fungorum_MAG_06__testmultiplegenomes.RAST.CDS.112, Paraburkholderia_fungorum_MAG_06__testmultiplegenomes.RAST.CDS.111, Paraburkholderia_fungorum_MAG_06__testmultiplegenomes.RAST.CDS.109, Paraburkholderia_fungorum_MAG_06__testmultiplegenomes.RAST.CDS.951, Paraburkholderia_fungorum_MAG_06__testmultiplegenomes.RAST.CDS.622, Paraburkholderia_fungorum_MAG_06__testmultiplegenomes.RAST.CDS.1084, Paraburkholderia_fungorum_MAG_06__testmultiplegenomes.RAST.CDS.1852